L-valine biosynthesis in Pseudidiomarina gelatinasegens

Class: Amino-acid biosynthesis. Proteins placed by automatic annotation (unreviewed entries).

Sub-pathway: L-valine from pyruvate
Step 4 of 4: branched-chain-amino-acid transaminase (EC 2.6.1.42). Genes: EGC76_07700 (A0A443YZ79)
  L-isoleucine + 2-oxoglutarate = (S)-3-methyl-2-oxopentanoate + L-glutamate [RHEA:24801]
  L-valine + 2-oxoglutarate = 3-methyl-2-oxobutanoate + L-glutamate [RHEA:24813]
  L-leucine + 2-oxoglutarate = 4-methyl-2-oxopentanoate + L-glutamate [RHEA:18321]
